L-serine biosynthesis in Bilifractor porci

Class: Amino-acid biosynthesis. Proteins placed by automatic annotation (unreviewed entries).

Sub-pathway: L-serine from 3-phospho-D-glycerate
Step 1 of 3: phosphoglycerate dehydrogenase (EC 1.1.1.95); 2-oxoglutarate reductase (EC 1.1.1.399). Genes: FYJ60_01870 (A0A7X2TNL4)
  (2R)-3-phosphoglycerate + NAD(+) = 3-phosphooxypyruvate + NADH + H(+) [RHEA:12641]
  (R)-2-hydroxyglutarate + NAD(+) = 2-oxoglutarate + NADH + H(+) [RHEA:49612]
Step 2 of 3: phosphoserine transaminase (EC 2.6.1.52). Genes: serC (FYJ60_01875, A0A7X2TMC2)
  O-phospho-L-serine + 2-oxoglutarate = 3-phosphooxypyruvate + L-glutamate [RHEA:14329]
  4-(phosphooxy)-L-threonine + 2-oxoglutarate = (R)-3-hydroxy-2-oxo-4-phosphooxybutanoate + L-glutamate [RHEA:16573]
